Fatty acid biosynthesis in Microbotryum intermedium

Class: Lipid metabolism. Proteins placed by automatic annotation (unreviewed entries).

Member: very-long-chain (3R)-3-hydroxyacyl-CoA dehydratase (EC 4.2.1.134). Genes: BQ2448_6931 (A0A238FPI5)
  a very-long-chain (3R)-3-hydroxyacyl-CoA = a very-long-chain (2E)-enoyl-CoA + H2O [RHEA:45812]
Member: very-long-chain 3-oxoacyl-CoA reductase (EC 1.1.1.330). Genes: BQ2448_782 (A0A238F971)
  a very-long-chain (3R)-3-hydroxyacyl-CoA + NADP(+) = a very-long-chain 3-oxoacyl-CoA + NADPH + H(+) [RHEA:48680]
